# RNA biosynthesis > RNA polymerase II-dependent transcription > transcription co-activation > SAGA complex

Organism: Carica papaya
Source: MapMan bin assignment (PLAZA 5.0)

RNA biosynthesis > RNA polymerase II-dependent transcription > transcription co-activation > SAGA complex > HAT histone acetyltransferase module (12):
Cpa.g.sc108.80, Cpa.g.sc27.246, Cpa.g.sc27.248, Cpa.g.sc27.249, Cpa.g.sc27.250, Cpa.g.sc28.119, Cpa.g.sc32.9, Cpa.g.sc371.6, Cpa.g.sc5.265, Cpa.g.sc52.102, Cpa.g.sc73.53, Cpa.g.sc73.54

RNA biosynthesis > RNA polymerase II-dependent transcription > transcription co-activation > SAGA complex > DUB histone deubiquitinating module (4):
- Cpa.g.sc148.35
- Cpa.g.sc2.418
- Cpa.g.sc277.16
- Cpa.g.sc43.50

RNA biosynthesis > RNA polymerase II-dependent transcription > transcription co-activation > SAGA complex > SPT recruitment module (9):
- Cpa.g.sc106.76
- Cpa.g.sc177.20
- Cpa.g.sc18.18
- Cpa.g.sc23.13
- Cpa.g.sc25.149
- Cpa.g.sc25.150
- Cpa.g.sc6.249
- Cpa.g.sc6.250
- Cpa.g.sc6.42

Identifier: 15.3.4.3
Parent bin: RNA biosynthesis > RNA polymerase II-dependent transcription > transcription co-activation
Child terms with annotated genes: RNA biosynthesis > RNA polymerase II-dependent transcription > transcription co-activation > SAGA complex > HAT histone acetyltransferase module (12); RNA biosynthesis > RNA polymerase II-dependent transcription > transcription co-activation > SAGA complex > DUB histone deubiquitinating module (4); RNA biosynthesis > RNA polymerase II-dependent transcription > transcription co-activation > SAGA complex > SPT recruitment module (9)
